One subsystem of EMBL GEMs Salinicoccus luteus DSM 17002, a genome-scale metabolic model of Salinicoccus luteus DSM 17002: 5 reactions.
The model file names no subsystems; reactions are grouped by the subsystem or pathway that their identifiers have in BiGG, VMH, KEGG or MetaCyc, so a group may be only a fragment of its pathway.

- ATP + 7 CoA + 6 FAD + 6 H2O + 6 NAD+ + Tetradecanoate (n-C14:0) -> 7 Acetyl-CoA + AMP + 6 FADH2 + 6 H+ + 6 NADH + Diphosphate in the cytosol. Fatty acid oxidation (tetradecanoate), no gene assigned.
- ATP + 9 CoA + 7 FAD + 8 H2O + 8 NAD+ + Octadecenoate (n-C18:1) -> 9 Acetyl-CoA + AMP + 7 FADH2 + 8 H+ + 8 NADH + Diphosphate in the cytosol. FAO10, no gene assigned.
- ATP + 8 CoA + 6 FAD + 7 H2O + Hexadecenoate (n-C16:1) + 7 NAD+ -> 8 Acetyl-CoA + AMP + 6 FADH2 + 7 H+ + 7 NADH + Diphosphate in the cytosol. FAO11, no gene assigned.
- ATP + 8 CoA + 7 FAD + 7 H2O + Hexadecanoate (n-C16:0) + 7 NAD+ -> 8 Acetyl-CoA + AMP + 7 FADH2 + 7 H+ + 7 NADH + Diphosphate in the cytosol. Fatty acid oxidation (n-C16:0), no gene assigned.
- ATP + 9 CoA + 8 FAD + 8 H2O + 8 NAD+ + Octadecanoate (n-C18:0) -> 9 Acetyl-CoA + AMP + 8 FADH2 + 8 H+ + 8 NADH + Diphosphate in the cytosol. Fatty acid oxidation (octadecanoate), no gene assigned.

Subsystem: Fatty Acid Metabolism